Organism: Glycine max
Source: MapMan bin assignment (PLAZA 5.0)

Genes assigned to this bin (2):
- LOC100780260 (bifunctional purine biosynthesis protein PurH)
- LOC100780790 (bifunctional purine biosynthesis protein PurH)

MapMan bin: Nucleotide metabolism > purines > ribonucleotide (RN) anabolism > bifunctional 5-aminoimidazole-4-carboxamide RN transformylase and IMP cyclohydrolase
Identifier: 6.1.1.9
Parent bin: Nucleotide metabolism > purines > ribonucleotide (RN) anabolism
